# Galactose metabolism - Yokenella regensburgei
KEGG pathway yre00052
Organism: Yokenella regensburgei (Prokaryotes > Bacteria > Enterobacteria > Yokenella)
The steps and any description are KEGG's general ones. This genome's genes are matched to them by orthology.
Class: Metabolism > Carbohydrate metabolism

Galactose degradation, Leloir pathway, galactose => alpha-D-glucose-1P (module M00632, complete in this genome)
1. D-Galactose <=> alpha-D-Galactose (R10619, EC 5.1.3.3). Catalysed by aldose 1-epimerase: galM (HEC60_00880), HEC60_12020.
2. alpha-D-Galactose => alpha-D-Galactose 1-phosphate. ATP + alpha-D-Galactose <=> ADP + alpha-D-Galactose 1-phosphate (R01092, EC 2.7.1.6). Catalysed by galactokinase: galK (HEC60_00885).
3. alpha-D-Galactose 1-phosphate + UDP-glucose <=> UDP-alpha-D-galactose + D-Glucose 1-phosphate. UDP-glucose + alpha-D-Galactose 1-phosphate <=> D-Glucose 1-phosphate + UDP-alpha-D-galactose (R00955, EC 2.7.7.12). Catalysed by UDPglucose--hexose-1-phosphate uridylyltransferase: galT (HEC60_00890).
4. UDP-alpha-D-galactose <=> UDP-glucose. UDP-glucose <=> UDP-alpha-D-galactose (R00291, EC 5.1.3.2). Catalysed by UDP-glucose 4-epimerase: galE (HEC60_00895).

Galactonate degradation, De Ley-Doudoroff pathway, galactonate => glycerate-3P (module M00552, complete in this genome)
1. D-Galactonate => 2-Dehydro-3-deoxy-D-galactonate. D-Galactonate <=> 2-Dehydro-3-deoxy-D-galactonate + H2O (R03033, EC 4.2.1.6). Catalysed by galactonate dehydratase: dgoD (HEC60_17765).
2. 2-Dehydro-3-deoxy-D-galactonate => 2-Dehydro-3-deoxy-6-phospho-D-galactonate. ATP + 2-Dehydro-3-deoxy-D-galactonate <=> ADP + 2-Dehydro-3-deoxy-6-phospho-D-galactonate (R03387, EC 2.7.1.58). Catalysed by 2-dehydro-3-deoxygalactonokinase: HEC60_17775.
3. 2-Dehydro-3-deoxy-6-phospho-D-galactonate => D-Glyceraldehyde 3-phosphate. 2-Dehydro-3-deoxy-6-phospho-D-galactonate <=> Pyruvate + D-Glyceraldehyde 3-phosphate (R01064, EC 4.1.2.21). Catalysed by 2-dehydro-3-deoxyphosphogalactonate aldolase: HEC60_17770.
4. D-Glyceraldehyde 3-phosphate => 3-Phospho-D-glyceroyl phosphate. D-Glyceraldehyde 3-phosphate + Orthophosphate + NAD+ <=> 3-Phospho-D-glyceroyl phosphate + NADH + H+ (R01061, EC 1.2.1.12). Catalysed by glyceraldehyde 3-phosphate dehydrogenase (phosphorylating): gapA (HEC60_04015), gap (HEC60_05260).
5. 3-Phospho-D-glyceroyl phosphate => 3-Phospho-D-glycerate. ATP + 3-Phospho-D-glycerate <=> ADP + 3-Phospho-D-glyceroyl phosphate (R01512, EC 2.7.2.3). Catalysed by phosphoglycerate kinase: pgk (HEC60_14150).

Further reactions
D-Tagatose 6-phosphate <=> D-Tagatose 1,6-bisphosphate. D-Tagatose 6-phosphate + ATP <=> D-Tagatose 1,6-bisphosphate + ADP (R03236, EC 2.7.1.11). Catalysed by 6-phosphofructokinase 1: pfkA (HEC60_18355); 6-phosphofructokinase 2: pfkB (HEC60_06985).
D-Tagatose 1,6-bisphosphate <=> Glycerone phosphate + D-Glyceraldehyde 3-phosphate (R01069, EC 4.1.2.40). Catalysed by tagatose 1,6-diphosphate aldolase GatY/KbaY: kbaY (HEC60_15170); D-tagatose-1,6-bisphosphate aldolase subunit GatZ/KbaZ: kbaZ (HEC60_15135).
D-Tagatose 6-phosphate <=> D-Tagatose 1,6-bisphosphate. CTP + D-Tagatose 6-phosphate <=> CDP + D-Tagatose 1,6-bisphosphate (R03237, EC 2.7.1.11). Catalysed by 6-phosphofructokinase 1: pfkA; 6-phosphofructokinase 2: pfkB.
D-Tagatose 6-phosphate <=> D-Tagatose 1,6-bisphosphate. UTP + D-Tagatose 6-phosphate <=> UDP + D-Tagatose 1,6-bisphosphate (R03238, EC 2.7.1.11). Catalysed by 6-phosphofructokinase 1: pfkA; 6-phosphofructokinase 2: pfkB.
D-Tagatose 6-phosphate <=> D-Tagatose 1,6-bisphosphate. ITP + D-Tagatose 6-phosphate <=> IDP + D-Tagatose 1,6-bisphosphate (R03239, EC 2.7.1.11). Catalysed by 6-phosphofructokinase 1: pfkA; 6-phosphofructokinase 2: pfkB.
D-Galactose <=> D-Tagatose (R13545, EC 5.3.1.4). Catalysed by L-arabinose isomerase: araA (HEC60_21495).
Lactose => alpha-D-Glucose + D-Galactose. Lactose + H2O <=> alpha-D-Glucose + D-Galactose (R01678, EC 3.2.1.23). Catalysed by beta-galactosidase: HEC60_23270; evolved beta-galactosidase subunit alpha: ebgA (HEC60_14900); evolved beta-galactosidase subunit beta: HEC60_14905.
alpha-D-Glucose <=> alpha-D-Glucose 6-phosphate. ATP + alpha-D-Glucose <=> ADP + alpha-D-Glucose 6-phosphate (R01786, EC 2.7.1.2). Catalysed by glucokinase: glk (HEC60_11300).
Galactan => D-Galactose. Galactan + H2O <=> D-Galactose + Galactan (R01105, EC 3.2.1.23). Catalysed by beta-galactosidase: HEC60_23270.
alpha-D-Galactosyl-(1->3)-1D-myo-inositol <=> D-Galactose + myo-Inositol. alpha-D-Galactosyl-(1->3)-1D-myo-inositol + H2O <=> myo-Inositol + D-Galactose (R01194, EC 3.2.1.22). Catalysed by alpha-galactosidase: HEC60_06235.
Raffinose => Sucrose. Raffinose + H2O <=> D-Galactose + Sucrose (R01103, EC 3.2.1.22). Catalysed by alpha-galactosidase: HEC60_06235.
Sucrose => D-Glucose + D-Fructose. Sucrose + H2O <=> D-Fructose + D-Glucose (R00801, EC 3.2.1.20, 3.2.1.26). Catalysed by alpha-glucosidase: HEC60_01215, malZ (HEC60_22820); beta-fructofuranosidase: HEC60_22430, HEC60_22440.
Raffinose => Melibiose. Raffinose + H2O <=> Melibiose + D-Fructose (R02410, EC 3.2.1.26). Catalysed by beta-fructofuranosidase: HEC60_22430, HEC60_22440.
Melibiose => D-Galactose + D-Glucose. Melibiose + H2O <=> D-Galactose + D-Glucose (R01101, EC 3.2.1.22). Catalysed by alpha-galactosidase: HEC60_06235.
Stachyose => D-Galactose + Raffinose. Stachyose + H2O <=> Raffinose + D-Galactose (R03634, EC 3.2.1.22). Catalysed by alpha-galactosidase: HEC60_06235.
Stachyose => D-Gal alpha 1->6D-Gal alpha 1->6D-Glucose. Stachyose + H2O <=> D-Gal alpha 1->6D-Gal alpha 1->6D-Glucose + D-Fructose (R03635, EC 3.2.1.26). Catalysed by beta-fructofuranosidase: HEC60_22430, HEC60_22440.
D-Gal alpha 1->6D-Gal alpha 1->6D-Glucose => Melibiose + D-Galactose. D-Gal alpha 1->6D-Gal alpha 1->6D-Glucose + H2O <=> D-Galactose + Melibiose (R05549, EC 3.2.1.22). Catalysed by alpha-galactosidase: HEC60_06235.
D-Glucose 1-phosphate <=> UDP-glucose. UTP + D-Glucose 1-phosphate <=> Diphosphate + UDP-glucose (R00289, EC 2.7.7.9). Catalysed by UTP--glucose-1-phosphate uridylyltransferase: galU (HEC60_07080), galF (HEC60_09875).
D-Glucose 1-phosphate <=> alpha-D-Glucose 6-phosphate (R00959, EC 5.4.2.2). Catalysed by phosphoglucomutase: pgm (HEC60_00630).
3-beta-D-Galactosyl-sn-glycerol <=> Glycerol + D-Galactose. 3-beta-D-Galactosyl-sn-glycerol + H2O <=> D-Galactose + Glycerol (R01104, EC 3.2.1.22). Catalysed by alpha-galactosidase: HEC60_06235.
Epimelibiose <=> D-Mannose + D-Galactose. Epimelibiose + H2O <=> D-Mannose + D-Galactose (R01329, EC 3.2.1.22). Catalysed by alpha-galactosidase: HEC60_06235.
Melibiitol <=> D-Sorbitol + D-Galactose. Melibiitol + H2O <=> D-Sorbitol + D-Galactose (R02926, EC 3.2.1.22). Catalysed by alpha-galactosidase: HEC60_06235.
N-Acetyl-D-galactosamine => N-Acetyl-D-galactosamine 6-phosphate. N-Acetyl-D-galactosamine + Protein N(pi)-phospho-L-histidine <=> N-Acetyl-D-galactosamine 6-phosphate + Protein histidine (R08366, EC 2.7.1.-). Catalysed by N-acetylgalactosamine PTS system EIIA component: HEC60_15155; N-acetylgalactosamine PTS system EIIB component: agaV (HEC60_15140); N-acetylgalactosamine PTS system EIIC component: HEC60_15145; N-acetylgalactosamine PTS system EIID component: HEC60_15150.
N-Acetyl-D-galactosamine 6-phosphate => D-Galactosamine 6-phosphate. N-Acetyl-D-galactosamine 6-phosphate + H2O <=> D-Galactosamine 6-phosphate + Acetate (R05168, EC 3.5.1.-). Catalysed by N-acetylgalactosamine-6-phosphate deacetylase: nagA (HEC60_15160).
D-Galactosamine 6-phosphate => D-Tagatose 6-phosphate. D-Galactosamine 6-phosphate + H2O <=> D-Tagatose 6-phosphate + Ammonia (R08365, EC 3.5.99.-). Catalysed by D-galactosamine 6-phosphate deaminase/isomerase: HEC60_15165.
D-Galactosamine => D-Galactosamine 6-phosphate. D-Galactosamine + Protein N(pi)-phospho-L-histidine <=> D-Galactosamine 6-phosphate + Protein histidine (R08367, EC 2.7.1.-). Catalysed by N-acetylgalactosamine PTS system EIIA component: HEC60_15155.

Modules complete in this genome
Galactonate degradation, De Ley-Doudoroff pathway, galactonate => glycerate-3P (M00552)
Galactose degradation, Leloir pathway, galactose => alpha-D-glucose-1P (M00632)
UDP-Gal biosynthesis, Gal => UDP-Gal (M00554)
